Target: DPYSL2
Organism: Homo sapiens
Evidence: text mining, prediction, high-throughput screens or automatic expansion of pathway diagrams; not curated as such by hand
Identifier: Q16555
Protein name: Dihydropyrimidinase-related protein 2

Text-mined or predicted regulation:
RHOA (Transforming protein RhoA) acts on DPYSL2 [REACH; PMID 15207709, 18053124, 24416616, 26804001, 32019603, 32804096, 33467671]
CDK5R1 (Cyclin-dependent kinase 5 activator 1) acts on DPYSL2 [Sparser; PMID 27609071, 29758318, 31680630, 33478555, 34773219]
ANXA1 (Annexin A1) acts on DPYSL2 [REACH, Sparser; PMID 22826151, 28077789]
APP (Amyloid-beta precursor protein) acts on DPYSL2 [REACH, Sparser; PMID 29926835, 32019603]
SEMA3A (Semaphorin-3A) acts on DPYSL2 [REACH, Sparser; PMID 16230462, 24416616]
ATMIN (ATM interactor) acts on DPYSL2 [Sparser; PMID 27149854]
CDK1 (Cyclin-dependent kinase 1) acts on DPYSL2 [NetworKIN; PMID 17570479]
CXCL12 (Stromal cell-derived factor 1) acts on DPYSL2 [REACH; PMID 20506281]
FES (Tyrosine-protein kinase Fes/Fps) acts on DPYSL2 [Sparser; PMID 32655376]
HRES1 (Putative HTLV-1-related endogenous sequence) acts on DPYSL2 [REACH; PMID 26555036]
LPA (Apolipoprotein(a)) acts on DPYSL2 [Sparser; PMID 32655376]
MAPK8 (Mitogen-activated protein kinase 8) acts on DPYSL2 [NetworKIN; PMID 17570479]
MBTPS1 (Membrane-bound transcription factor site-1 protease) acts on DPYSL2 [Sparser; PMID 29066950]
RAC1 (Ras-related C3 botulinum toxin substrate 1) acts on DPYSL2 [REACH; PMID 23308041]
SST (Somatostatin) acts on DPYSL2 [REACH; PMID 33401710]
TXN (Thioredoxin) acts on DPYSL2 [Sparser; PMID 32655376]
E2F4 (Transcription factor E2F4) regulates transcription of DPYSL2 [HTRIdb, PAZAR, DoRothEA confidence D; PMID 17531812]
HIF1A (Hypoxia-inducible factor 1-alpha) regulates transcription of DPYSL2 [PAZAR, DoRothEA confidence D; PMID 21447827]
PRDM14 (PR domain zinc finger protein 14) regulates transcription of DPYSL2 [PAZAR, DoRothEA confidence D; PMID 20953172]
Transcription factors without a cited paper, each regulates transcription of DPYSL2: ARID2, ATF2, ATF4, ATF7, BCL11A, BHLHE40, CLOCK, CREB1, CREM, ELF1, ETV1, ETV4, FOS, FOSL1, FOSL2, FOXO1, FOXP2, GFI1B, IKZF1, IRF4, JUN, JUND, KDM5B, KLF1, KLF4, KLF9, KMT2A, LEF1, MAFG, MAX, MAZ, MXI1, MYC, MYCN, NANOG, NEUROD1, NFE2, NFE2L2, NFIC, NFKB1, NFKB2, NR3C1, NRF1, PBX2, PBX3, PPARG, PROX1, RELA, RELB, REST, RUNX2, SMAD3, SP4, STAT3, TBP, TBX21, TEAD4, TFAP4, VDR, YY1, ZNF207, ZNF384, ZZZ3 [ReMap, DoRothEA confidence D]; CDX2, E2F5 [HOCOMOCO, ReMap, DoRothEA confidence C]; CEBPA, FOXA1, FOXP1, SOX2, TFAP2C [PAZAR, DoRothEA confidence D]; CEBPB, CEBPG, POU5F1, SREBF1, TFDP1 [JASPAR, ReMap, DoRothEA confidence C]; CTCF, HNF4A, SPI1, STAT1 [PAZAR, ReMap, DoRothEA confidence B]; E2F1 [ENCODE-proximal, PAZAR, DoRothEA confidence D]; EBF1, FLI1, GATA6, IRF2, RBPJ, TCF12, TWIST1, ZEB1 [ARACNe-GTEx, ReMap, DoRothEA confidence C]; ETS1, MITF [ARACNe-GTEx, PAZAR, ReMap, DoRothEA confidence B]; POU2F2 [HOCOMOCO, JASPAR, ReMap, DoRothEA confidence C]
Phosphorylation at Tyr32 by FES [Sparser; PMID 32655376]
Phosphorylation at Tyr479 by CXCL12 [REACH; PMID 20506281]
Phosphorylation at Thr509 by CDK5 [REACH, RLIMS-P, Sparser; PMID 19541473, 20961402, 23044265, 23308041, 25628530, 27609071, 28674493, 32655376]; RAC1 [REACH; PMID 23308041]; SEMA3A [REACH; PMID 16230462]; DPYSL2 [Sparser; PMID 32655376]; TXN [Sparser; PMID 32655376]; MAPK8 [KEA; PMID 17570479]
Phosphorylation at Thr514 by CDK5 [REACH, RLIMS-P, Sparser; PMID 20961402, 23044265, 25628530, 26555036, 28674493, 32655376]; RAC1 [REACH; PMID 23308041]; RHOA [REACH; PMID 32019603]; APP [Sparser; PMID 32019603]; CDK1 [KEA; PMID 17570479]; MAPK8 [KEA; PMID 17570479]
Phosphorylation at Ser517 by DPYSL2 [REACH; PMID 30915713]
Phosphorylation at Ser518 by CDK5 [REACH, Sparser; PMID 20961402, 25628530, 28674493, 32655376]
Phosphorylation at Ser522 by GSK3B [REACH, RLIMS-P, Sparser; PMID 19541473, 20961402, 23308041, 25104922, 27079722, 32655376]; CDK5R1 [Sparser; PMID 27609071, 29758318, 31680630, 33478555, 34773219]; ANXA1 [REACH, Sparser; PMID 22826151, 28077789]; SEMA3A [REACH, Sparser; PMID 16230462, 24416616]; GSK3A [RLIMS-P; PMID 17902168]; HRES1 [REACH; PMID 26555036]; RAC1 [REACH; PMID 23308041]; SST [REACH; PMID 33401710]; ATMIN [Sparser; PMID 27149854]
Phosphorylation at Thr555 by RHOA [REACH; PMID 15207709, 18053124, 24416616, 26804001, 32804096, 33467671]; GSK3B [Sparser; PMID 19666111]; DPYSL2 [REACH; PMID 29066950]; APP [REACH; PMID 29926835]; MBTPS1 [Sparser; PMID 29066950]; LPA [Sparser; PMID 32655376]